EMBL GEMs Actinopolymorpha singaporensis DSM 22024: Pentose phosphate pathway
Organism: Actinopolymorpha singaporensis DSM 22024
9 reactions and 13 genes.
The model file names no subsystems; reactions are grouped by the subsystem or pathway that their identifiers have in BiGG, VMH, KEGG or MetaCyc, so a group may be only a fragment of its pathway.

reaction | equation | compartment | EC | gene rule | PMID
2-dehydro-3-deoxy-phosphogluconate aldolase | 2-Dehydro-3-deoxy-D-gluconate 6-phosphate => Glyceraldehyde 3-phosphate + Pyruvate | cytosol | 4.1.2.55 | WP_092649963.1 | -
Transaldolase | Glyceraldehyde 3-phosphate + Sedoheptulose 7-phosphate <=> D-Erythrose 4-phosphate + D-Fructose 6-phosphate | cytosol | 2.2.1.2 | WP_092656017.1 | -
Transketolase | D-Erythrose 4-phosphate + D-Xylulose 5-phosphate <=> D-Fructose 6-phosphate + Glyceraldehyde 3-phosphate | cytosol | 2.2.1.1 | WP_092655000.1 or WP_092656016.1 | -
Transketolase | Alpha-D-Ribose 5-phosphate + D-Xylulose 5-phosphate <=> Glyceraldehyde 3-phosphate + Sedoheptulose 7-phosphate | cytosol | 2.2.1.1 | WP_092655000.1 or WP_092656016.1 | -
Glucose 6-phosphate dehydrogenase | D-Glucose 6-phosphate + Nicotinamide adenine dinucleotide phosphate <=> 6-phospho-D-glucono-1,5-lactone + H+ + Nicotinamide adenine dinucleotide phosphate - reduced | cytosol | 1.1.1.49 | WP_092654540.1 or WP_092658227.1 | -
6-phosphogluconolactonase | 6-phospho-D-glucono-1,5-lactone + H2O => 6-Phospho-D-gluconate + H+ | cytosol | 3.1.1.31 | WP_092656020.1 | -
Phosphogluconate dehydrogenase | 6-Phospho-D-gluconate + Nicotinamide adenine dinucleotide phosphate => CO2 + Nicotinamide adenine dinucleotide phosphate - reduced + D-Ribulose 5-phosphate | cytosol | 1.1.1.44 | WP_092651002.1 or WP_092651159.1 | -
Ribulose 5-phosphate 3-epimerase | D-Ribulose 5-phosphate <=> D-Xylulose 5-phosphate | cytosol | 5.1.3.1 | WP_092653742.1 or WP_092655232.1 | -
Ribose-5-phosphate isomerase | Alpha-D-Ribose 5-phosphate <=> D-Ribulose 5-phosphate | cytosol | 5.3.1.6 | WP_092651000.1 or WP_092654733.1 | -

Genes: WP_092649963.1, WP_092654540.1, WP_092658227.1, WP_092651002.1, WP_092651159.1, WP_092656020.1, WP_092653742.1, WP_092655232.1, WP_092651000.1, WP_092654733.1, WP_092656017.1, WP_092655000.1, WP_092656016.1